Pathway: Glycosphingolipid biosynthesis - ganglio series - Choristoneura fumiferana (eastern spruce budworm)
KEGG pathway cfum00604
Organism: Choristoneura fumiferana (eastern spruce budworm) (Eukaryotes > Animals > Insects > Lepidoptera)
Projected from a reference pathway through KEGG orthologs, so not all of it need apply to this organism.
Only part of this genome's gene assignments is listed here.
Class: Metabolism > Glycan biosynthesis and metabolism

[Reactions]
  GM1 => GM2. GM1 + H2O <=> GM2 + D-Galactose (R06010, EC 3.2.1.23). Catalysed by beta-galactosidase: Ect3 (141428162).
